Organism: Oceanidesulfovibrio marinus CS1, genome GCF_013085545.1 (Thermodesulfobacteriota); 1 of 4 orthologous groups of one pathway present.

- TamB, Autotransporter translocation and assembly protein TamB (COG2911): E8L03_RS14980 (WP_171267769.1, 1534 aa), E8L03_RS19825 (WP_171268296.1, 1093 aa)
Not found in this genome: FhaC (COG2831), Hia (COG5295), EstA (COG5571)

Pathway or system: Type V secretion system.
